MapMan bin: Cellular respiration > tricarboxylic acid cycle > succinate dehydrogenase complex > components > flavoprotein component SDH1
Species: Cardamine hirsuta
Database: MapMan bin assignment (PLAZA 5.0)
Identifier: 2.3.6.1.1
Parent bin: Cellular respiration > tricarboxylic acid cycle > succinate dehydrogenase complex > components

Genes assigned to this bin (2):
- CARHR280940
- CARHR109040
